# Lysosome - Cyprinus carpio (common carp)
KEGG pathway ccar04142
Organism: Cyprinus carpio (common carp) (Eukaryotes > Animals > Fishes > Cypriniformes)
Projected from a reference pathway through KEGG orthologs, so not all of it need apply to this organism.
Class: Cellular Processes > Transport and catabolism

[Genes]
- pikfyve (109096325): LOW QUALITY PROTEIN: 1-phosphatidylinositol 3-phosphate 5-kinase-like [K00921; EC 2.7.1.150]
- 109096757: LOW QUALITY PROTEIN: 1-phosphatidylinositol 3-phosphate 5-kinase-like [K00921; EC 2.7.1.150]
- lipf (109068042): putative lysosomal acid lipase/cholesteryl ester hydrolase [K01052; EC 3.1.1.13]
- 109099180: lysosomal acid lipase/cholesteryl ester hydrolase-like [K01052; EC 3.1.1.13]
- ppt2b (109061844): LOW QUALITY PROTEIN: lysosomal thioesterase PPT2-A-like [K01074; EC 3.1.2.22]
- 109067532: palmitoyl-protein thioesterase 1-like [K01074; EC 3.1.2.22]
- 109085213: lysosomal thioesterase PPT2-A-like [K01074; EC 3.1.2.22]
- 109111599: lysosomal thioesterase PPT2-like [K01074; EC 3.1.2.22]
- 109111744: palmitoyl-protein thioesterase 1-like isoform X1 [K01074; EC 3.1.2.22]
- 109077407: N-acetylglucosamine-1-phosphodiester alpha-N-acetylglucosaminidase-like [K01125; EC 3.1.4.45]
- 109105040: LOW QUALITY PROTEIN: N-acetylglucosamine-1-phosphodiester alpha-N-acetylglucosaminidase-like [K01125; EC 3.1.4.45]
- 109052187: N-acetylgalactosamine-6-sulfatase-like [K01132; EC 3.1.6.4]
- galns (109059192): N-acetylgalactosamine-6-sulfatase [K01132; EC 3.1.6.4]
- 109072047: N-acetylgalactosamine-6-sulfatase-like [K01132; EC 3.1.6.4]
- 109046537: arylsulfatase A-like [K01134; EC 3.1.6.8]
- 109082893: arylsulfatase A-like [K01134; EC 3.1.6.8]
- arsb (109046309): arylsulfatase B-like [K01135; EC 3.1.6.12]
- ids (109108298): iduronate 2-sulfatase [K01136; EC 3.1.6.13]
- 109062939: N-acetylglucosamine-6-sulfatase-like [K01137; EC 3.1.6.14]
- 109062941: N-acetylglucosamine-6-sulfatase-like [K01137; EC 3.1.6.14]
- 109062988: N-acetylglucosamine-6-sulfatase-like [K01137; EC 3.1.6.14]
- gnsa (109071638): LOW QUALITY PROTEIN: N-acetylglucosamine-6-sulfatase-like [K01137; EC 3.1.6.14]
- 109071669: N-acetylglucosamine-6-sulfatase-like [K01137; EC 3.1.6.14]
- dnase2 (109069564): LOW QUALITY PROTEIN: deoxyribonuclease-2-alpha-like [K01158; EC 3.1.22.1]
- 109080157: deoxyribonuclease-2-beta-like [K01158; EC 3.1.22.1]
- dnase2b (109098316): LOW QUALITY PROTEIN: deoxyribonuclease-2-beta [K01158; EC 3.1.22.1]
- dnase2b (109098319): uncharacterized protein LOC109098319 [K01158; EC 3.1.22.1]
- 109069657: sialidase-1-like [K01186; EC 3.2.1.18]
- 109111499: sialidase-1-like [K01186; EC 3.2.1.18]
- 109111500: sialidase-1-like [K01186; EC 3.2.1.18]
- 109111606: sialidase-1-like [K01186; EC 3.2.1.18]
- 109112466: sialidase-1-like [K01186; EC 3.2.1.18]
- gla (109053915): alpha-galactosidase A-like [K01189; EC 3.2.1.22]
- 109087917: alpha-galactosidase A-like [K01189; EC 3.2.1.22]
- manba (109069988): LOW QUALITY PROTEIN: beta-mannosidase [K01192; EC 3.2.1.25]
- gusb (109081528): LOW QUALITY PROTEIN: beta-glucuronidase-like [K01195; EC 3.2.1.31]
- gusb (109081530): beta-glucuronidase [K01195; EC 3.2.1.31]
- 109046499: hyaluronidase-2-like [K01197; EC 3.2.1.35]
- hyal2b (109046886): hyaluronidase-2-like isoform X1 [K01197; EC 3.2.1.35]
- 109052901: hyaluronidase-like [K01197; EC 3.2.1.35]
- hyal1 (109057398): hyaluronidase-1-like [K01197; EC 3.2.1.35]
- 109057399: hyaluronidase-2-like [K01197; EC 3.2.1.35]
- 109063193: hyaluronidase-4-like [K01197; EC 3.2.1.35]
- 109068093: hyaluronidase-1-like isoform X1 [K01197; EC 3.2.1.35]
- hyal4 (109074046): hyaluronidase-4-like [K01197; EC 3.2.1.35]
- spam1 (109074047): hyaluronidase PH-20-like [K01197; EC 3.2.1.35]
- 109080507: hyaluronidase-2-like [K01197; EC 3.2.1.35]
- 109082467: hyaluronidase-2-like [K01197; EC 3.2.1.35]
- 109095271: hyaluronidase-1-like isoform X1 [K01197; EC 3.2.1.35]
- 109095570: hyaluronidase-2-like [K01197; EC 3.2.1.35]
- 109110146: hyaluronidase-3-like [K01197; EC 3.2.1.35]
- naa80 (109110147): hyaluronidase-3 [K01197; EC 3.2.1.35]
- gba1 (109075564): LOW QUALITY PROTEIN: glucosylceramidase [K01201; EC 3.2.1.45]
- 109044880: galactocerebrosidase-like [K01202; EC 3.2.1.46]
- 109046970: LOW QUALITY PROTEIN: galactocerebrosidase-like [K01202; EC 3.2.1.46]
- 109071112: galactocerebrosidase-like [K01202; EC 3.2.1.46]
- galca (109113493): LOW QUALITY PROTEIN: galactocerebrosidase-like [K01202; EC 3.2.1.46]
- naga (109044975): alpha-N-acetylgalactosaminidase [K01204; EC 3.2.1.49]
- 109044979: alpha-N-acetylgalactosaminidase-like [K01204; EC 3.2.1.49]
- naglu (109075410): LOW QUALITY PROTEIN: alpha-N-acetylglucosaminidase [K01205; EC 3.2.1.50]
- fuca2 (109077910): plasma alpha-L-fucosidase-like [K01206; EC 3.2.1.51]
- 109077912: plasma alpha-L-fucosidase-like [K01206; EC 3.2.1.51]
- 109112201: tissue alpha-L-fucosidase-like [K01206; EC 3.2.1.51]
- idua (109088490): alpha-L-iduronidase [K01217; EC 3.2.1.76]
- 109063991: dipeptidyl peptidase 1-like isoform X1 [K01275; EC 3.4.14.1]
- ctsc (109064009): dipeptidyl peptidase 1-like [K01275; EC 3.4.14.1]
- tpp1 (109106999): tripeptidyl-peptidase 1-like [K01279; EC 3.4.14.9]
- 109107532: tripeptidyl-peptidase 1-like [K01279; EC 3.4.14.9]
- 109107979: tripeptidyl-peptidase I [K01279; EC 3.4.14.9]
- 109064698: cathepsin B-like [K01363; EC 3.4.22.1]
- 109064705: cathepsin B-like [K01363; EC 3.4.22.1]
- 109065792: cathepsin B-like [K01363; EC 3.4.22.1]
- 109046989: cathepsin L1-like [K01365; EC 3.4.22.15]
- cts12 (109052837): procathepsin L [K01365; EC 3.4.22.15]
- ctsla (109083051): cathepsin L1-like [K01365; EC 3.4.22.15]
- ctsll (109084726): cathepsin L, like [K01365; EC 3.4.22.15]
- 109085992: cathepsin L1-like isoform X1 [K01365; EC 3.4.22.15]
- 109108115: cathepsin L1-like [K01365; EC 3.4.22.15]
- 109108450: cathepsin L-like [K01365; EC 3.4.22.15]
- 109108451: crustapain-like [K01365; EC 3.4.22.15]
- 109056799: pro-cathepsin H-like [K01366; EC 3.4.22.16]
- 109076347: pro-cathepsin H-like [K01366; EC 3.4.22.16]
- 109051923: cathepsin S-like [K01368; EC 3.4.22.27]
- 109056426: cathepsin S-like [K01368; EC 3.4.22.27]
- ctss1 (109058805): cathepsin L1-like [K01368; EC 3.4.22.27]
- 109089990: cathepsin S-like [K01368; EC 3.4.22.27]
- 109096260: cathepsin S-like [K01368; EC 3.4.22.27]
- 109099830: cathepsin S-like [K01368; EC 3.4.22.27]
- 109080937: legumain-like [K01369; EC 3.4.22.34]
- 109085275: legumain-like isoform X1 [K01369; EC 3.4.22.34]
- 109100486: legumain-like [K01369; EC 3.4.22.34]
- 109100652: LOW QUALITY PROTEIN: legumain-like [K01369; EC 3.4.22.34]
- 109056407: cathepsin K-like [K01371; EC 3.4.22.38]
- 109084523: cathepsin K-like [K01371; EC 3.4.22.38]
- 109101589: cathepsin F-like [K01373; EC 3.4.22.41]
- 109101925: cathepsin F-like [K01373; EC 3.4.22.41]
- ctso (109051971): cathepsin O-like isoform X1 [K01374; EC 3.4.22.42]
- 109094489: cathepsin O-like [K01374; EC 3.4.22.42]
- 109049111: LOW QUALITY PROTEIN: cathepsin D-like [K01379; EC 3.4.23.5]
- 109058510: cathepsin D-like [K01379; EC 3.4.23.5]
- ctsd (109105685): cathepsin D [K01379; EC 3.4.23.5]
- 109105691: LOW QUALITY PROTEIN: cathepsin D-like [K01379; EC 3.4.23.5]
- nots (109062605): cathepsin E-A-like [K01382; EC 3.4.23.34]
- aga (109076945): LOW QUALITY PROTEIN: N(4)-(beta-N-acetylglucosaminyl)-L-asparaginase-like [K01444; EC 3.5.1.26]
- zgc:153169 (122139423): N4-(beta-N-acetylglucosaminyl)-L-asparaginase [K01444; EC 3.5.1.26]
- sgsh (109047860): LOW QUALITY PROTEIN: N-sulphoglucosamine sulphohydrolase-like [K01565; EC 3.10.1.1]
- atp6v1h (109103215): V-type proton ATPase subunit H isoform X1 [K02144]
- 109103291: V-type H+-transporting ATPase subunit H [K02144]
- 109048420: V-type proton ATPase catalytic subunit A-like [K02145; EC 7.1.2.2]
- 109049788: V-type proton ATPase catalytic subunit A-like [K02145; EC 7.1.2.2]
- atp6v1a (109058575): V-type proton ATPase catalytic subunit A [K02145; EC 7.1.2.2]
- atp6v1aa (109060706): ATPase H+ transporting V1 subunit Aa [K02145; EC 7.1.2.2]
- 109089969: V-type proton ATPase catalytic subunit A-like [K02145; EC 7.1.2.2]
- 109051615: V-type H+-transporting ATPase subunit d [K02146]
- 109051617: V-type H+-transporting ATPase subunit d [K02146]
- 109051654: V-type proton ATPase subunit d 1-like [K02146]
- 109052272: V-type proton ATPase subunit B, brain isoform-like [K02147]
- 109071070: LOW QUALITY PROTEIN: V-type proton ATPase subunit B, brain isoform-like [K02147]
- 109071101: V-type H+-transporting ATPase subunit B [K02147]
- 109080226: V-type H+-transporting ATPase subunit B [K02147]
- 122134544: V-type H+-transporting ATPase subunit B [K02147]
- 109058748: LOW QUALITY PROTEIN: V-type proton ATPase subunit C 1-A-like [K02148]
- 109105500: V-type H+-transporting ATPase subunit C [K02148]
- 109105856: V-type H+-transporting ATPase subunit C [K02148]
- 109105861: V-type H+-transporting ATPase subunit C [K02148]
- atp6v1c2 (109107691): V-type proton ATPase subunit C 1-A [K02148]
- 122140056: V-type H+-transporting ATPase subunit C [K02148]
- atp6v1d (109109844): V-type proton ATPase subunit D [K02149]
- atp6v1d (109110403): V-type proton ATPase subunit D [K02149]
- atp6v1e1b (109059475): V-type proton ATPase subunit E 1 [K02150]
- 109064546: V-type H+-transporting ATPase subunit E [K02150]
- 109065813: V-type H+-transporting ATPase subunit E [K02150]
- 109106958: V-type H+-transporting ATPase subunit E [K02150]
- 109067615: V-type H+-transporting ATPase subunit F [K02151]
- 109104187: V-type H+-transporting ATPase subunit F [K02151]
- 109088299: V-type H+-transporting ATPase subunit G [K02152]
- 109090130: V-type H+-transporting ATPase subunit G [K02152]
- 109069439: V-type H+-transporting ATPase subunit e [K02153]
- 109084701: V-type H+-transporting ATPase subunit e [K02153]
- 109084709: V-type H+-transporting ATPase subunit e [K02153]
- 109089166: V-type H+-transporting ATPase subunit e [K02153]
- 109093934: V-type proton ATPase subunit e 2-like [K02153]
- 109050389: V-type H+-transporting ATPase subunit a [K02154]
- 109053873: LOW QUALITY PROTEIN: V-type proton ATPase 116 kDa subunit a-like [K02154]
- 109055824: V-type H+-transporting ATPase subunit a [K02154]
- atp6v0a1a (109059651): V-type proton ATPase 116 kDa subunit a isoform X1 [K02154]
- atp6v0a2a (109061554): V-type H+-transporting ATPase subunit a [K02154]
- 109061555: V-type H+-transporting ATPase subunit a [K02154]
- tcirg1a (109063712): V-type proton ATPase 116 kDa subunit a3 isoform X1 [K02154]
- atp6v0a1b (109074845): V-type proton ATPase 116 kDa subunit a isoform X1 [K02154]
- si:ch73-173p19.2 (109081818): V-type proton ATPase 116 kDa subunit a1 [K02154]
- 109090292: V-type H+-transporting ATPase subunit a [K02154]
- 109100783: V-type H+-transporting ATPase subunit a [K02154]
- 109105237: V-type H+-transporting ATPase subunit a [K02154]
- 109047364: V-type H+-transporting ATPase 16kDa proteolipid subunit [K02155]
- 109050023: V-type H+-transporting ATPase 16kDa proteolipid subunit [K02155]
- 109050025: V-type H+-transporting ATPase 16kDa proteolipid subunit [K02155]
- atp6v0ca (109059433): ATPase H+ transporting V0 subunit ca [K02155]
- 109111640: V-type H+-transporting ATPase 21kDa proteolipid subunit [K03661]
- 109113806: V-type H+-transporting ATPase 21kDa proteolipid subunit [K03661]
- 109048058: V-type H+-transporting ATPase S1 subunit [K03662]
- atp6ap1b (109053989): V-type H+-transporting ATPase S1 subunit [K03662]
- atp6ap1a (109085863): ATPase H+ transporting accessory protein 1a [K03662]
- lamtor3 (109052082): ragulator complex protein LAMTOR3 [K04370]
- 109100773: ragulator complex protein LAMTOR3 [K04370]
- 109094636: clathrin light chain A-like isoform X1 [K04644]
- 109094653: clathrin light chain A-like isoform X1 [K04644]
- 109101632: clathrin light chain B-like isoform X1 [K04645]
- 122134046: clathrin light chain B-like isoform X1 [K04645]
- 109082499: clathrin heavy chain 1-like [K04646]
- cltca (109082504): clathrin, heavy chain a (Hc) isoform X1 [K04646]
- cltcb (109083701): clathrin heavy chain 1 [K04646]
- 109083877: clathrin heavy chain 1 isoform X1 [K04646]
- cltcl1 (109087829): clathrin heavy chain 1 [K04646]
- mcoln1a (109050735): mucolipin-1 [K04992]
- 109080136: mucolipin-1-like [K04992]
- 109071021: mucolipin-2-like isoform X1 [K04993]
- 109082981: LOW QUALITY PROTEIN: mucolipin-2-like [K04993]
- mcoln3b (109048045): mucolipin-3 isoform X1 [K04994]
- 109058370: LOW QUALITY PROTEIN: H(+)/Cl(-) exchange transporter 7-like [K05016]
- 109079774: H(+)/Cl(-) exchange transporter 7-like [K05016]
- tlr3 (109072295): toll-like receptor 3 [K05401]
- 109073253: LOW QUALITY PROTEIN: toll-like receptor 3 [K05401]
- tlr7 (109113714): LOW QUALITY PROTEIN: toll-like receptor 7 [K05404]
- 122146173: toll-like receptor 7 [K05404]
- abca2 (109081569): LOW QUALITY PROTEIN: ATP-binding cassette sub-family A member 2-like [K05642]
- 109081573: ATP-binding cassette sub-family A member 2-like [K05642]
- abcb9 (109090115): ATP-binding cassette sub-family B member 9 [K05656]
- pla2g15 (109050578): group XV phospholipase A2 [K06129; EC 3.1.1.5]
- 109051299: group XV phospholipase A2-like [K06129; EC 3.1.1.5]
- 109061109: CD63 antigen-like [K06497]
- 109063358: CD63 antigen-like [K06497]
- cd68 (109079218): macrosialin [K06501]
- 109089126: macrosialin-like [K06501]
- 109087165: lysosome-associated membrane glycoprotein 1-like isoform X1 [K06528]
- lamp1b (109096814): lysosome-associated membrane glycoprotein 1-like [K06528]
- 109096817: lysosome-associated membrane glycoprotein 1-like [K06528]
- lamp1a (109098124): lysosome-associated membrane glycoprotein 1 [K06528]
- 109091960: sialomucin core protein 24-like [K06546]
- 109092226: sialomucin core protein 24-like [K06546]
- 109112746: sialomucin core protein 24-like [K06546]
- lamp3 (109047333): lysosome-associated membrane glycoprotein 3 [K06562]
- 109057357: lysosome-associated membrane glycoprotein 3-like [K06562]
- 109044982: LOW QUALITY PROTEIN: cation-independent mannose-6-phosphate receptor-like [K06564]
- 109100396: LOW QUALITY PROTEIN: cation-independent mannose-6-phosphate receptor-like [K06564]
- 109107689: cation-independent mannose-6-phosphate receptor-like [K06564]
- 109052678: serine/threonine-protein kinase mTOR [K07203; EC 2.7.11.1]
- 109094977: LOW QUALITY PROTEIN: serine\/threonine-protein kinase mTOR [K07203; EC 2.7.11.1]
- 109080016: LOW QUALITY PROTEIN: regulatory-associated protein of mTOR-like [K07204]
- zgc:100918 (109055367): ras-related protein Rab-7a-like [K07897; EC 3.6.5.2]
- 109060893: ras-related protein Rab-7a-like [K07897; EC 3.6.5.2]
- 109061640: ras-related protein Rab-7a-like [K07897; EC 3.6.5.2]
- 109075503: ras-related protein Rab-7a-like isoform X1 [K07897; EC 3.6.5.2]
- 109083629: ras-related protein Rab-7a [K07897; EC 3.6.5.2]
- si:dkey-13a21.4 (109095417): ras-related protein Rab-7a-like isoform X1 [K07897; EC 3.6.5.2]
- 109100413: ras-related protein rab7-like [K07897; EC 3.6.5.2]
- 109075257: ADP-ribosylation factor-like protein 8A isoform X1 [K07955]
- 109078343: ADP-ribosylation factor-like protein 8B [K07955]
- 109078757: ADP-ribosylation factor-like protein 8A [K07955]
- 109089281: ADP-ribosylation factor-like protein 8B [K07955]
- 109089314: ADP-ribosylation factor-like protein 8B [K07955]
- 109091497: ADP-ribosylation factor-like protein 8B-A [K07955]
- 109091498: ADP-ribosylation factor-like protein 8B-A isoform X1 [K07955]
- 109094804: ADP-ribosylation factor-like protein 8B [K07955]
- 109095142: ADP-ribosylation factor-like protein 8B [K07955]
- 109059024: LOW QUALITY PROTEIN: solute carrier family 2, facilitated glucose transporter member 6-like [K08144]
- slc2a6 (109107023): LOW QUALITY PROTEIN: solute carrier family 2, facilitated glucose transporter member 6-like [K08144]
- gnptab (109052697): N-acetylglucosamine-1-phosphotransferase subunits alpha/beta [K08239; EC 2.7.8.17]
- 109071546: UDP-N-acetylglucosamine-lysosomal-enzyme [K08239; EC 2.7.8.17]
- mlst8 (109054583): LOW QUALITY PROTEIN: target of rapamycin complex subunit LST8 [K08266]
- 109054588: target of rapamycin complex subunit lst8-like [K08266]
- 109110572: biogenesis of lysosome-related organelles complex 1 subunit 4-like [K08366]
- 109111685: biogenesis of lysosome-related organelles complex 1 subunit 4-like [K08366]
- stx17 (109072167): syntaxin-17-like [K08491]
- stx17 (109104922): syntaxin-17 [K08491]
- 109046598: synaptosomal-associated protein 29-like isoform X1 [K08509]
- 109067083: synaptosomal-associated protein 29-like [K08509]
- 109047720: vesicle-associated membrane protein 8-like [K08512]
- 109073666: vesicle-associated membrane protein 8-like [K08512]
- 109082868: vesicle-associated membrane protein 8-like [K08512]
- si:ch73-234b20.5 (109084434): vesicle-associated membrane protein 8 [K08512]
- 109056863: vesicle-associated membrane protein 7-like isoform X1 [K08515]
- 109103414: vesicle-associated membrane protein 7-like [K08515]
- 109052067: cathepsin Z-like [K08568; EC 3.4.18.1]
- 109058538: LOW QUALITY PROTEIN: cathepsin Z-like [K08568; EC 3.4.18.1]
- 109091588: cathepsin Z-like [K08568; EC 3.4.18.1]
- 109105726: cation-dependent mannose-6-phosphate receptor-like [K10089]
- 109105735: cation-dependent mannose-6-phosphate receptor-like [K10089]
- tlr9 (109071016): toll-like receptor 9 [K10161]
- 109045012: toll-like receptor 8 [K10170]
- 109045015: LOW QUALITY PROTEIN: toll-like receptor 8 [K10170]
- 109089271: toll-like receptor 8 [K10170]
- tlr8b (109097896): toll-like receptor 8 [K10170]
- 109061693: heparan-alpha-glucosaminide N-acetyltransferase [K10532; EC 2.3.1.78]
- hgsnat (109068429): heparan-alpha-glucosaminide N-acetyltransferase-like isoform X1 [K10532; EC 2.3.1.78]
- si:dkey-192p21.6 (109090745): heparan-alpha-glucosaminide N-acetyltransferase [K10532; EC 2.3.1.78]
- telo2 (109049168): telomere length regulation protein TEL2 homolog isoform X1 [K11137]
- 109048494: LOW QUALITY PROTEIN: AP-2 complex subunit alpha-2-like [K11824]
- ap2a1 (109058724): AP-2 complex subunit alpha-1 isoform X1 [K11824]
- 109045313: AP-1 complex subunit beta-1 [K11825]
- 109060218: LOW QUALITY PROTEIN: AP-1 complex subunit beta-1-like [K11825]
- 109061944: AP-2 complex subunit mu-like [K11826]
- 109065083: AP-2 complex subunit mu-A-like [K11826]
- 109098878: AP-2 complex subunit mu-A-like [K11826]
- ap2m1b (109100869): AP-2 complex subunit mu-B isoform X1 [K11826]
- ap2m1a (109101855): AP-2 complex subunit mu-A isoform X1 [K11826]
- 109105395: AP-2 complex subunit mu-B-like [K11826]
- 109046775: AP-2 complex subunit sigma [K11827]
- ap2s1 (109046777): LOW QUALITY PROTEIN: AP-2 complex subunit sigma-like [K11827]
- slc17a5 (109067531): sialin [K12301]
- 109111742: sialin-like [K12301]
- 122147233: sialin-like [K12301]
- 109085724: ectonucleoside triphosphate diphosphohydrolase 4-like [K12305; EC 3.6.1.6]
- entpd4 (109095040): ectonucleoside triphosphate diphosphohydrolase 4 isoform X1 [K12305; EC 3.6.1.6]
- mfsd8l1 (109080977): major facilitator superfamily domain-containing protein 8-like [K12307]
- mfsd8 (109100130): major facilitator superfamily domain-containing protein 8 [K12307]
- glb1 (109045600): beta-galactosidase [K12309; EC 3.2.1.23]
- ctbs (109098554): di-N-acetylchitobiase [K12310; EC 3.2.1.-]
- 109058706: LOW QUALITY PROTEIN: lysosomal alpha-mannosidase-like [K12311; EC 3.2.1.24]
- 109058727: lysosomal alpha-mannosidase-like [K12311; EC 3.2.1.24]
- 109049426: lysosomal alpha-glucosidase [K12316; EC 3.2.1.20]
- gaa (109055938): lysosomal alpha-glucosidase [K12316; EC 3.2.1.20]
- 109077732: lysosomal alpha-glucosidase-like [K12316; EC 3.2.1.20]
- 109070842: acid ceramidase-like isoform X1 [K12348; EC 3.5.1.23]
- asah1a (109071111): acid ceramidase-like [K12348; EC 3.5.1.23]
- asah1b (109071925): acid ceramidase-like [K12348; EC 3.5.1.23]
- smpd1 (109073625): sphingomyelin phosphodiesterase [K12350; EC 3.1.4.12]
- 109097636: LOW QUALITY PROTEIN: sphingomyelin phosphodiesterase-like [K12350; EC 3.1.4.12]
- cln6a (109068657): ceroid-lipofuscinosis neuronal protein 6 [K12359]
- cln6b (109084141): ceroid-lipofuscinosis neuronal protein 6 [K12359]
- 109100501: ceroid-lipofuscinosis neuronal protein 6 [K12359]
- 109107975: protein CLN8-like [K12360]
- 109107986: LOW QUALITY PROTEIN: protein CLN8-like [K12360]
- 109108401: protein CLN8-like [K12360]
- 109065441: hexosaminidase [K12373; EC 3.2.1.52]
- hexb (109067062): beta-hexosaminidase subunit beta-like [K12373; EC 3.2.1.52]
- 109069528: beta-hexosaminidase subunit beta-like [K12373; EC 3.2.1.52]
- 109070300: hexosaminidase [K12373; EC 3.2.1.52]
- hexa (109070343): beta-hexosaminidase subunit alpha isoform X1 [K12373; EC 3.2.1.52]
- 109100119: arylsulfatase G [K12381; EC 3.1.6.-]
- scarb2c (109059764): lysosome membrane protein 2 [K12384]
- 109066101: lysosome membrane protein 2 [K12384]
- scarb2a (109074552): lysosome membrane protein 2 [K12384]
- 109087134: lysosome membrane protein 2 [K12384]
- 109054775: cystinosin-like isoform X1 [K12386]
- 109088526: lysosomal-associated transmembrane protein 4B-like [K12387]
- 109060597: sortilin-like [K12388]
- sort1a (109066474): sortilin isoform X1 [K12388]
- 109078614: sortilin-like [K12388]
- cln5 (109085633): ceroid-lipofuscinosis neuronal protein 5 [K12390]
- ap1g2 (109062904): AP-1 complex subunit gamma-1-like [K12391]
- 109067802: AP-1 complex subunit gamma-1-like [K12391]
- 109093880: AP-1 complex subunit gamma-1-like [K12391]
- ap1g1 (109094338): AP-1 complex subunit gamma-1 isoform X1 [K12391]
- 109108099: LOW QUALITY PROTEIN: AP-1 complex subunit gamma-1-like [K12391]
- 109059074: AP-1 complex subunit beta-1-like [K12392]
- 109090809: LOW QUALITY PROTEIN: AP-1 complex subunit beta-1-like [K12392]
- 109058869: AP-1 complex subunit mu-1-like [K12393]
- 109067644: AP-1 complex subunit mu-1-like [K12393]
- 109073776: AP-1 complex subunit mu-1-like [K12393]
- 109075526: LOW QUALITY PROTEIN: AP-1 complex subunit mu-1-like [K12393]
- ap1m3 (109082646): AP-1 complex subunit mu-1-like [K12393]
- 109091285: AP-1 complex subunit mu-2-like [K12393]
- ap1m2 (109091834): AP-1 complex subunit mu-2 isoform X1 [K12393]
- 109091835: AP-1 complex subunit mu-2 [K12393]
- 109047151: AP-1 complex subunit sigma-2 [K12394]
- 109060489: AP-1 complex subunit sigma-2-like [K12394]
- 109061129: AP-1 complex subunit sigma-2 [K12394]
- ap1s2 (109063978): AP-1 complex subunit sigma-2-like [K12394]
- 109079836: AP-1 complex subunit sigma-2-like [K12394]
- 109092565: AP-1 complex subunit sigma-1A-like [K12394]
- ap1s1 (109092993): LOW QUALITY PROTEIN: AP-1 complex subunit sigma-1A-like [K12394]
- 109045106: AP-1 complex subunit sigma-3-like [K12395]
- 109080652: AP-1 complex subunit sigma-3-like isoform X1 [K12395]
- 109102094: AP-1 complex subunit sigma-3-like [K12395]
- 109110645: LOW QUALITY PROTEIN: AP-3 complex subunit delta-1-like [K12396]
- ap3d1 (109110647): LOW QUALITY PROTEIN: AP-3 complex subunit delta-1-like [K12396]
- 109049489: AP-3 complex subunit beta-2-like [K12397]
- 109058051: LOW QUALITY PROTEIN: AP-3 complex subunit beta-2-like [K12397]
- ap3b1a (109065243): AP-3 complex subunit beta-1-like [K12397]
- 109065251: LOW QUALITY PROTEIN: AP-3 complex subunit beta-1-like [K12397]
- 122135547: LOW QUALITY PROTEIN: AP-3 complex subunit beta-2-like [K12397]
- 109059882: AP-3 complex subunit mu-2-like [K12398]
- 109067376: AP-3 complex subunit mu-1 [K12398]
- ap3m2 (109082678): AP-3 complex subunit mu-2 [K12398]
- ap3m1 (109100656): AP-3 complex subunit mu-1 [K12398]
- 109050916: LOW QUALITY PROTEIN: AP-3 complex subunit sigma-2-like [K12399]
- 109059671: AP-3 complex subunit sigma-1-like [K12399]
- 109062432: LOW QUALITY PROTEIN: AP-3 complex subunit sigma-2-like [K12399]
- 109079102: AP-3 complex subunit sigma-1 [K12399]
- 109050572: LOW QUALITY PROTEIN: AP-4 complex subunit epsilon-1-like [K12400]
- 109068453: LOW QUALITY PROTEIN: AP-4 complex subunit epsilon-1-like [K12400]
- 109099347: LOW QUALITY PROTEIN: AP-4 complex subunit beta-1-like [K12401]
- ap4m1 (109092212): LOW QUALITY PROTEIN: AP-4 complex subunit mu-1 [K12402]
- 122146426: AP-4 complex subunit mu-1-like isoform X1 [K12402]
- ap4s1 (109101693): AP-4 complex subunit sigma-1-like [K12403]
- 109101697: AP-4 complex subunit sigma-1-like isoform X1 [K12403]
- 109080813: LOW QUALITY PROTEIN: ADP-ribosylation factor-binding protein GGA3-like [K12404]
- 109088000: ADP-ribosylation factor-binding protein GGA3-like isoform X1 [K12404]
- gga3a (109094207): ADP-ribosylation factor-binding protein GGA3-like isoform X1 [K12404]
- 109105760: LOW QUALITY PROTEIN: ADP-ribosylation factor-binding protein GGA1-like [K12404]
- gga1 (109106418): ADP-ribosylation factor-binding protein GGA1 isoform X1 [K12404]
- ctsa (109052126): lysosomal protective protein [K13289; EC 3.4.16.5]
- 109093857: lysosomal protective protein-like [K13289; EC 3.4.16.5]
- 109094326: lysosomal protective protein-like [K13289; EC 3.4.16.5]
- 109049137: epididymal secretory protein E1-like [K13443]
- npc2.1 (109108262): epididymal secretory protein E1-like [K13443]
- sumf1 (109078444): sulfatase-modifying factor 1 [K13444; EC 1.8.3.7]
- 109069066: LOW QUALITY PROTEIN: two pore calcium channel protein 2-like [K14077]
- 109106313: two pore calcium channel protein 2-like [K14077]
- 109056996: proton-coupled amino acid transporter 1-like isoform X1 [K14209]
- slc36a4 (109070432): proton-coupled amino acid transporter 4 [K14209]
- 109101961: proton-coupled amino acid transporter 1-like [K14209]
- 109104466: LOW QUALITY PROTEIN: proton-coupled amino acid transporter 4-like [K14209]
- acp5b (109054419): tartrate-resistant acid phosphatase type 5b [K14379; EC 3.1.3.2]
- 109060131: tartrate-resistant acid phosphatase type 5-like [K14379; EC 3.1.3.2]
- 109092267: tartrate-resistant acid phosphatase type 5-like [K14379; EC 3.1.3.2]
- 109092268: LOW QUALITY PROTEIN: tartrate-resistant acid phosphatase type 5-like [K14379; EC 3.1.3.2]
- acp5a (122137635): LOW QUALITY PROTEIN: tartrate-resistant acid phosphatase type 5a [K14379; EC 3.1.3.2]
- acp2 (109084049): lysosomal acid phosphatase [K14410; EC 3.1.3.2]
- 109093348: lysosomal acid phosphatase-like [K14410; EC 3.1.3.2]
- 109059725: sodium-coupled neutral amino acid transporter 9 [K14995]
- slc38a9 (109097275): sodium-coupled neutral amino acid transporter 9-like isoform X1 [K14995]
- slc29a1b (109053185): equilibrative nucleoside transporter 1 [K15014]
- slc29a3 (109062219): equilibrative nucleoside transporter 3 [K15014]
- slc29a3 (109066769): equilibrative nucleoside transporter 3-like isoform X1 [K15014]
- 109072937: equilibrative nucleoside transporter 2-like [K15014]
- 109098372: equilibrative nucleoside transporter 1-like [K15014]
- 109100704: equilibrative nucleoside transporter 1-like [K15014]
- 109101010: equilibrative nucleoside transporter 1-like [K15014]
- tfeb (109068267): transcription factor EB [K15590]
- 109082687: transcription factor EB [K15590]
- 109049308: uncharacterized protein LOC109049308 [K16184]
- 109109154: uncharacterized protein LOC109109154 [K16184]
- 109055489: biogenesis of lysosome-related organelles complex 1 subunit 2-like isoform X2 [K16750]
- bloc1s2 (109112658): biogenesis of lysosome-related organelles complex 1 subunit 2-like [K16750]
- 109090313: two pore calcium channel protein 1-like isoform X1 [K16896]
- 109090437: two pore calcium channel protein 1-like isoform X1 [K16896]
- 109068345: vacuolar protein sorting-associated protein 26B-like [K18466]
- 109068417: vacuolar protein sorting-associated protein 26B-like [K18466]
- 109082165: vacuolar protein sorting-associated protein 26A [K18466]
- 109082166: vacuolar protein sorting-associated protein 26A-like [K18466]
- 109084040: vacuolar protein sorting-associated protein 26B-like [K18466]
- vps26b (109103887): vacuolar protein sorting-associated protein 26B [K18466]
- 109103898: vacuolar protein sorting-associated protein 26B-like [K18466]
- vps29 (109045174): vacuolar protein sorting-associated protein 29 isoform X1 [K18467]
- 109045175: vacuolar protein sorting-associated protein 29 isoform X1 [K18467]
- 109056288: vacuolar protein sorting-associated protein 35-like [K18468]
- 109056304: LOW QUALITY PROTEIN: vacuolar protein sorting-associated protein 35-like [K18468]
- ap5b1 (109051929): AP-5 complex subunit beta-1 [K19022]
- 109051934: AP-5 complex subunit beta-1-like [K19022]
- 109064925: AP-5 complex subunit mu-1-like [K19023]
- ap5m1 (109107656): AP-5 complex subunit mu-1 [K19023]
- ap5s1 (109079450): LOW QUALITY PROTEIN: AP-5 complex subunit sigma-1 [K19024]
- ap5s1 (109079463): AP-5 complex subunit sigma-1 [K19024]
- 109050631: AP-5 complex subunit zeta-1-like isoform X2 [K19025]
- 109055998: AP-5 complex subunit zeta-1-like isoform X1 [K19025]
- spg11 (109051213): LOW QUALITY PROTEIN: spatacsin [K19026]
- 109100615: zinc finger FYVE domain-containing protein 26-like isoform X1 [K19027]
- 109101127: zinc finger FYVE domain-containing protein 26-like isoform X1 [K19027]
- si:dkeyp-75b4.8 (109109703): lipopolysaccharide-induced tumor necrosis factor-alpha factor homolog [K19363]
- 122135992: lipopolysaccharide-induced tumor necrosis factor-alpha factor homolog [K19363]
- 109064615: LOW QUALITY PROTEIN: vacuolar protein sorting-associated protein 13C-like [K19525]
- 109088841: LOW QUALITY PROTEIN: vacuolar protein sorting-associated protein 13C-like [K19525]
- 109091259: vacuolar protein sorting-associated protein 13A-like [K19525]
- 109106517: LOW QUALITY PROTEIN: vacuolar protein sorting-associated protein 13A-like [K19525]
- 109049246: SNARE-associated protein Snapin-like [K20002]
- 109104068: SNARE-associated protein Snapin-like [K20002]
- 109046684: oxysterol-binding protein-related protein 1-like [K20174]
- 109048673: oxysterol-binding protein-related protein 2-like [K20174]
- osbpl2b (109048818): oxysterol-binding protein-related protein 2b [K20174]
- osbpl1a (109052800): oxysterol-binding protein-related protein 1-like isoform X1 [K20174]
- 109077103: oxysterol-binding protein-related protein 3-like [K20174]
- 109078679: oxysterol-binding protein-related protein 1 [K20174]
- 109094139: oxysterol-binding protein-related protein 2-like [K20174]
- 109110927: oxysterol-binding protein-related protein 2-like isoform X1 [K20174]
- 109097326: vacuolar protein sorting-associated protein 11 homolog [K20179]
- 109097340: vacuolar protein sorting-associated protein 11 homolog [K20179]
- 109044911: vacuolar protein sorting-associated protein 16 homolog [K20180]
- vps16 (109091829): vacuolar protein sorting-associated protein 16 homolog isoform X1 [K20180]
- 109077388: LOW QUALITY PROTEIN: vacuolar protein sorting-associated protein 18 homolog [K20181]
- vps18 (109082792): LOW QUALITY PROTEIN: vacuolar protein sorting-associated protein 18 homolog [K20181]
- 109072570: LOW QUALITY PROTEIN: vacuolar protein sorting-associated protein 33A-like [K20182]
- vps33a (109074166): vacuolar protein sorting-associated protein 33A [K20182]
- vps39 (109055219): vam6/Vps39-like protein [K20183]
- 109100746: vam6/Vps39-like protein isoform X1 [K20183]
- 109049362: vacuolar protein sorting-associated protein 41 homolog [K20184]
- vps41 (109082331): vacuolar protein sorting-associated protein 41 homolog [K20184]
- 109063321: biogenesis of lysosome-related organelles complex 1 subunit 1-like [K20185]
- 109063330: biogenesis of lysosome-related organelles complex 1 subunit 1 [K20185]
- 109104134: biogenesis of lysosome-related organelles complex 1 subunit 3-like [K20186]
- bloc1s3 (109111596): biogenesis of lysosome-related organelles complex 1 subunit 3-like [K20186]
- bloc1s5 (109075472): biogenesis of lysosome-related organelles complex 1 subunit 5-like [K20187]
- 109075473: biogenesis of lysosome-related organelles complex 1 subunit 5-like [K20187]
- bloc1s6 (109064163): biogenesis of lysosome-related organelles complex 1 subunit 6 [K20188]
- 109054339: dysbindin-like [K20189]
- dtnbp1a (109061605): dysbindin isoform X1 [K20189]
- 109061616: dysbindin-A-like isoform X1 [K20189]
- 109078314: dysbindin-like [K20189]
- 109093761: dysbindin-like [K20189]
- 109104769: dysbindin-A-like isoform X1 [K20189]
- 109112149: dysbindin-like [K20189]
- 109066086: ragulator complex protein LAMTOR1 [K20397]
- lamtor1 (109082339): ragulator complex protein LAMTOR1 [K20397]
- 109113465: ragulator complex protein LAMTOR1 [K20397]
- lamtor4 (109064524): ragulator complex protein LAMTOR4 [K20399]
- 109104188: ragulator complex protein LAMTOR4 [K20399]
- deptor (109075470): DEP domain-containing mTOR-interacting protein-like [K20402]
- deptor (109095304): DEP domain-containing mTOR-interacting protein isoform X1 [K20402]
- si:dkeyp-97e7.9 (109098302): DEP domain-containing mTOR-interacting protein [K20402]
- 109048266: TELO2-interacting protein 1 homolog [K20403]
- 109054534: LOW QUALITY PROTEIN: TELO2-interacting protein 1 homolog [K20403]
- 109056032: oxysterol-binding protein 1-like isoform X1 [K20456]
- 109065130: oxysterol-binding protein 1-like isoform X1 [K20456]
- 109070105: oxysterol-binding protein 1-like [K20456]
- 109049881: LOW QUALITY PROTEIN: oxysterol-binding protein-related protein 3-like [K20463]
- 109056253: oxysterol-binding protein-related protein 6-like isoform X1 [K20463]
- 109061787: oxysterol-binding protein-related protein 6-like [K20463]
- osbpl3b (109064977): oxysterol-binding protein-related protein 3 isoform X1 [K20463]
- 109070635: oxysterol-binding protein-related protein 6-like [K20463]
- osbpl7 (109073963): oxysterol-binding protein-related protein 7 isoform X1 [K20463]
- 109077090: oxysterol-binding protein-related protein 6-like isoform X1 [K20463]
- 109084825: oxysterol-binding protein-related protein 3-like [K20463]
- 109097219: LOW QUALITY PROTEIN: oxysterol-binding protein-related protein 6-like [K20463]
- 109099611: oxysterol-binding protein-related protein 6-like [K20463]
- 109109240: LOW QUALITY PROTEIN: oxysterol-binding protein-related protein 3-like [K20463]
- 109109661: oxysterol-binding protein-related protein 6-like [K20463]
- 109048196: oxysterol-binding protein-related protein 5-like [K20464]
- 109051145: oxysterol-binding protein-related protein 5-like [K20464]
- 109050629: kxDL motif-containing protein 1-like isoform X1 [K20818]
- kxd1 (109080870): kxDL motif-containing protein 1 [K20818]
- 109059495: BLOC-1-related complex subunit 5-like isoform X1 [K20819]
- 109067829: BLOC-1-related complex subunit 5 [K20819]
- 109068120: BLOC-1-related complex subunit 6-like [K20820]
- 109095501: BLOC-1-related complex subunit 6-like [K20820]
- borcs7 (109111086): BLOC-1-related complex subunit 7 [K20821]
- 109111264: BLOC-1-related complex subunit 7-like [K20821]
- 109047848: BLOC-1-related complex subunit 8-like isoform X1 [K20822]
- borcs8 (109096641): BLOC-1-related complex subunit 8 isoform X1 [K20822]
- slc11a2 (109050211): natural resistance-associated macrophage protein 2 [K21398]
- 109070414: natural resistance-associated macrophage protein 2-like [K21398]
- 109101222: phosphatidylinositol 3,5-bisphosphate 5-phosphatase [K22913; EC 3.1.3.-]
- 109073760: pleckstrin homology domain-containing family M member 1-like [K23282]
- plekhm1 (109099339): pleckstrin homology domain-containing family M member 1 [K23282]
- ostm1 (109057055): osteopetrosis-associated transmembrane protein 1 isoform X1 [K23863]
- 122141110: osteopetrosis-associated transmembrane protein 1-like isoform X1 [K23863]
- 109074674: dmX-like protein 1 [K24155]
- dmxl1 (109101166): dmX-like protein 1 [K24155]
- dmxl2 (109110540): LOW QUALITY PROTEIN: dmX-like protein 2 [K24155]
- 109110544: LOW QUALITY PROTEIN: dmX-like protein 2 [K24155]
- 109080730: LOW QUALITY PROTEIN: WD repeat-containing protein 7 [K24738]
- 109102320: LOW QUALITY PROTEIN: WD repeat-containing protein 7-like [K24738]
- tmem175 (109090766): endosomal/lysomomal potassium channel TMEM175 isoform X1 [K24915]
- 109090775: endosomal/lysomomal potassium channel TMEM175-like isoform X1 [K24915]
- 109065785: nuclear receptor coactivator 7-like isoform X1 [K25442]
- 109065788: nuclear receptor coactivator 7-like isoform X1 [K25442]
- si:ch211-15d5.11 (109070969): oxidation resistance protein 1 isoform X1 [K25442]
- 109108477: oxidation resistance protein 1-like isoform X1 [K25442]
- 109105664: LOW QUALITY PROTEIN: transmembrane protein 251-like [K26747]
- tmem251 (109108870): transmembrane protein 251 [K26747]
- 122148977: transmembrane protein 251 [K26747]
- gpr155b (109073974): lysosomal cholesterol signaling protein [K28455]
- 109095668: lysosomal cholesterol signaling protein [K28455]
- gpr155a (109096571): lysosomal cholesterol signaling protein [K28455]
- 109076448: lysosome-associated membrane glycoprotein 5-like [K28774]
- 109113710: lysosome-associated membrane glycoprotein 5-like [K28774]
